Selenocysteinyl-tRNA(Sec) biosynthesis in Cellulomonas uda

Class: Aminoacyl-tRNA biosynthesis. Proteins placed by automatic annotation (unreviewed entries).

Sub-pathway: L-seryl-tRNA(Sec) from L-serine and tRNA(Sec)
Step 1 of 1: serine--tRNA ligase (EC 6.1.1.11). Genes: serS (CUD01_20620, A0A4Y3KF48)
  tRNA(Sec) + L-serine + ATP = L-seryl-tRNA(Sec) + AMP + diphosphate + H(+) [RHEA:42580]
  tRNA(Ser) + L-serine + ATP = L-seryl-tRNA(Ser) + AMP + diphosphate + H(+) [RHEA:12292]
